One subsystem of KBase model GCF_000144915.1, a genome-scale metabolic model of Acidilobus saccharovorans 345-15: 8 reactions and 8 genes.
The model file names no subsystems; reactions are grouped by the subsystem or pathway that their identifiers have in BiGG, VMH, KEGG or MetaCyc, so a group may be only a fragment of its pathway.

reaction | equation | compartment | EC | gene rule | PMID
(S)-malate:NAD+ oxidoreductase | NAD + L-Malate <=> NADH + Oxaloacetate + H+ | cytosol | 1.1.1.299, 1.1.1.37 | ASAC_RS01485 | -
Succinate:CoA ligase (ADP-forming) | ATP + CoA + Succinate <=> ADP + Phosphate + Succinyl-CoA | cytosol | 6.2.1.5 | sucD [ASAC_RS05430] and sucC [ASAC_RS05435] | -
(S)-malate hydro-lyase (fumarate-forming) | L-Malate <=> H2O + Fumarate | cytosol | 4.2.1.2 | (ASAC_RS06475 and ASAC_RS06480) or ASAC_RS02750 | -
Isocitrate:NADP+ oxidoreductase (decarboxylating) | NADP + Isocitrate <=> NADPH + H+ + Oxalosuccinate | cytosol | 1.1.1.42 | ASAC_RS04095 | -
oxalosuccinate carboxy-lyase (2-oxoglutarate-forming) | H+ + Oxalosuccinate => CO2 + 2-Oxoglutarate | cytosol | 1.1.1.42, 4.1.1.- | ASAC_RS04095 | -
isocitrate hydro-lyase (cis-aconitate-forming) | Isocitrate <=> H2O + cis-Aconitate | cytosol | 4.2.1.3 | acnA [ASAC_RS06745] | -
citrate hydro-lyase (cis-aconitate-forming) | Citrate <=> H2O + cis-Aconitate | cytosol | 4.2.1.3, 4.2.1.4 | acnA [ASAC_RS06745] | -
Pyruvate:carbon-dioxide ligase (ADP-forming) | ATP + Pyruvate + H2CO3 => ADP + Phosphate + Oxaloacetate + H+ | cytosol | 6.4.1.1 | - | -

Subsystem: Citrate cycle (TCA cycle)